16bestgem Fragilariopsis cylindrus: phytate degradation I
Organism: Fragilariopsis cylindrus
4 reactions and 10 genes.

1. RXN-7250
   D-myo-inositol (1,2,3) trisphosphate + H2O => D-myo-inositol (1,2) bisphosphate + phosphate  (cytosol)
   Genes: (FRACYDRAFT_178126) or (FRACYDRAFT_227748)

2. RXN-7246
   D-myo-inositol (1,2) bisphosphate + H2O => 1D-myo-inositol 2-monophosphate + phosphate  (cytosol)
   Genes: (FRACYDRAFT_178126) or (FRACYDRAFT_227748)

3. putative inositol monophosphatase (RXN-7253)
   1D-myo-inositol 2-monophosphate + H2O => myo-inositol + phosphate  (cytosol)
   Genes: (FRACYDRAFT_264100) or (FRACYDRAFT_223160) or (FRACYDRAFT_259673) or (FRACYDRAFT_250225) or (FRACYDRAFT_268347 and FRACYDRAFT_247180 and FRACYDRAFT_268346 and FRACYDRAFT_156631)

4. putative inositol monophosphatase (RXN0-5408)
   H2O + 1D-myo-inositol 1-monophosphate => myo-inositol + phosphate  (cytosol)
   Genes: (FRACYDRAFT_223160) or (FRACYDRAFT_264100) or (FRACYDRAFT_259673) or (FRACYDRAFT_250225) or (FRACYDRAFT_268347 and FRACYDRAFT_247180 and FRACYDRAFT_268346 and FRACYDRAFT_156631)

Genes: FRACYDRAFT_178126, FRACYDRAFT_227748, FRACYDRAFT_264100, FRACYDRAFT_223160, FRACYDRAFT_259673, FRACYDRAFT_250225, FRACYDRAFT_268347, FRACYDRAFT_247180, FRACYDRAFT_268346, FRACYDRAFT_156631